Organism: Tripterygium wilfordii
Source: MapMan bin assignment (PLAZA 5.0)

Factor (1):
TWI60G0405

Factor (1):
TWI73G0622

Kinase (1):
TWI74G1000

MapMan bin: Protein biosynthesis > ribosome biogenesis > small ribosomal subunit (SSU) > SSU processome > pre-40S ribosomal subunit nuclear export
Identifier: 17.1.3.2.2
Parent bin: Protein biosynthesis > ribosome biogenesis > small ribosomal subunit (SSU) > SSU processome
Child terms with annotated genes: Protein biosynthesis > ribosome biogenesis > small ribosomal subunit (SSU) > SSU processome > pre-40S ribosomal subunit nuclear export > export factor (Ltv1) (1); Protein biosynthesis > ribosome biogenesis > small ribosomal subunit (SSU) > SSU processome > pre-40S ribosomal subunit nuclear export > export factor (Dim2) (1); Protein biosynthesis > ribosome biogenesis > small ribosomal subunit (SSU) > SSU processome > pre-40S ribosomal subunit nuclear export > protein kinase (RIO2) (1)
